Disease: Skraban-Deardorff Syndrome
Species: Mus musculus
Database: Rat Genome Database disease ontology annotations
Description: A syndromic neurodevelopmental disorder characterized by delayed psychomotor development with variable intellectual disability, early-onset seizures, and characteristic dysmorphic facial features comprising coarse facies with a prominent maxilla and upper lip revealing the upper gingiva, widely-spaced teeth, and a broad nasal tip. (OMIM)
Identifier: DOID:9006821
Synonyms: INTELLECTUAL DISABILITY WITH SEIZURES, ABNORMAL GAIT, AND DISTINCTIVE FACIAL FEATURES; SKDEAS; WDR26-RELATED CONDITION; WDR26-RELATED DISORDERS
Parent terms: is a syndrome; is a Neurodevelopmental Disorders
Evidence codes: ISO sequence orthology

Genes annotated directly (2):
- Wdr62 (WD repeat domain 62): ISO from ClinVar PMID:25741868
- Wdr26 (WD repeat domain 26): ISO from OMIM; ISO from ClinVar PMID:25741868
